UDP-alpha-D-glucuronate biosynthesis in Salegentibacter mishustinae

Class: Nucleotide-sugar biosynthesis. Proteins placed by automatic annotation (unreviewed entries).

Sub-pathway: UDP-alpha-D-glucuronate from UDP-alpha-D-glucose
Step 1 of 1: UDP-glucose 6-dehydrogenase (EC 1.1.1.22). Genes: APR42_01955 (A0A0Q9ZCK1), APR42_04280 (A0A0Q9ZL57)
  UDP-alpha-D-glucose + 2 NAD(+) + H2O = UDP-alpha-D-glucuronate + 2 NADH + 3 H(+) [RHEA:23596]
